Organism: Setaria italica
Source: MapMan bin assignment (PLAZA 5.0)

Polypeptide (8):
Seita.2G234000, Seita.2G234100, Seita.4G275400, Seita.6G183100, Seita.9G376400, Seita.9G376500, Seita.9G376600, Seita.9G376700

Receptor (3):
Seita.5G400800, Seita.8G085200, Seita.3G402300

MapMan bin: Phytohormone action > signalling peptides > NCRP (non-cysteine-rich-peptide) category > CEP-peptide activity
Identifier: 11.10.1.3
Parent bin: Phytohormone action > signalling peptides > NCRP (non-cysteine-rich-peptide) category
Child terms with annotated genes: Phytohormone action > signalling peptides > NCRP (non-cysteine-rich-peptide) category > CEP-peptide activity > CEP-precursor polypeptide (8); Phytohormone action > signalling peptides > NCRP (non-cysteine-rich-peptide) category > CEP-peptide activity > CEP-peptide receptor (CEPR) (3)
